# Secondary metabolism > terpenoids > methylerythritol phosphate (MEP) pathway > 4-diphosphocytidyl-2-C-methyl-D-erythritol synthase

Organism: Zostera marina
Source: MapMan bin assignment (PLAZA 5.0)

Genes assigned to this bin (1):
- Zosma05g01790

Identifier: 9.1.2.4
Parent bin: Secondary metabolism > terpenoids > methylerythritol phosphate (MEP) pathway
